Organism: Caldanaerobius fijiensis DSM 17918. Proteins placed by automatic annotation (unreviewed entries).

Other members. Genes: lspA (SAMN02746089_00056, A0A1M4SJL9)

Pathway: lipoprotein biosynthesis (signal peptide cleavage) (protein modification) in Caldanaerobius fijiensis DSM 17918.
